One subsystem of Streptomyces lividans TK24 (jmcamza/biotech-strains-gems), a genome-scale metabolic model of Streptomyces lividans TK24: 20 reactions and 14 genes.
The model file names no subsystems; reactions are grouped by the subsystem or pathway that their identifiers have in BiGG, VMH, KEGG or MetaCyc, so a group may be only a fragment of its pathway.

- Acetyl-CoA + L-Homoserine ⇌ CoA + O Acetyl L homoserine in the cytosol. Homoserine O trans acetylase (EC 2.3.1.31), no gene assigned.
- Hydrogen sulfide + O Acetyl L homoserine → Acetate + H+ + L-Homocysteine in the cytosol. O acetylhomoserine  thiol  lyase (EC 2.5.1.49), encoded by WP_003975012.1.
- S-Adenosyl-L-homocysteine + H2O ⇌ Adenosine + L-Homocysteine in the cytosol. Adenosylhomocysteinase (EC 3.3.1.1), encoded by WP_003975788.1 or WP_016327533.1.
- L-Homocysteine + L-Serine → L-Cystathionine + H2O in the cytosol. Cystathionine beta synthase (EC 4.2.1.22), encoded by WP_003975734.1.
- L-Cystathionine + H2O → 2-Oxobutanoate + L-Cysteine + Ammonium in the cytosol. Cystathionine g lyase (EC 4.4.1.1), encoded by WP_003975012.1 or WP_003977537.1.
- L-Cysteine + O Acetyl L homoserine → Acetate + L-Cystathionine + H+ in the cytosol. Metb1 (EC 2.5.1.48), encoded by WP_003975012.1.
- L-Cystathionine + H2O → L-Homocysteine + Ammonium + Pyruvate in the cytosol. Cystathionine b-lyase (EC 4.4.1.8), encoded by WP_003977537.1 or WP_003978431.1.
- S-Adenosyl-L-methionine + L-Homocysteine → S-Adenosyl-L-homocysteine + H+ + L-Methionine in the cytosol. Homocysteine S-methyltransferase (EC 2.1.1.10), encoded by WP_003972785.1 or WP_003975519.1.
- S-Adenosyl-L-homocysteine + H2O → Adenine + S-Ribosyl-L-homocysteine in the cytosol. S-adenosylhomocysteine nucleosidase (EC 3.2.2.9), encoded by WP_003973567.1.
- ATP + H2O + L-Methionine → S-Adenosyl-L-methionine + Phosphate + Diphosphate in the cytosol. Methionine adenosyltransferase (EC 2.5.1.6), encoded by WP_003977350.1.
- H2O + L-Methionine → 2-Oxobutanoate + Ammonium + Methanethiol in the cytosol. Methionine g lyase (EC 4.4.1.11), encoded by WP_003977537.1.
- Hydrogen peroxide + L-Methionine → H2O + L-Methionine Sulfoxide in the cytosol. Methionine oxidation (spontaneous), spontaneous (no gene).
- L-Methionine Sulfoxide + Reduced thioredoxin → H2O + L-Methionine + Oxidized thioredoxin in the cytosol. L-methionine-S-oxide reductase (EC 1.8.4.14), encoded by WP_003974020.1.
- Hydrogen peroxide + L-Methionine → H2O + L-methionine-R-sulfoxide in the cytosol. Methionine oxidation 2 (spontaneous), spontaneous (no gene).
- L-methionine-R-sulfoxide + Reduced thioredoxin → H2O + L-Methionine + Oxidized thioredoxin in the cytosol. L-methionine-R-sulfoxide reductase (EC 1.8.4.14), encoded by WP_003972860.1.
- 5-Methyltetrahydrofolate + L-Homocysteine → H+ + L-Methionine + 5,6,7,8-Tetrahydrofolate in the cytosol. Methionine synthase (EC 2.1.1.13), encoded by WP_003971388.1 or WP_003977168.1.
- L-Cysteine + O-Succinyl-L-homoserine → L-Cystathionine + H+ + Succinate in the cytosol. O-succinylhomoserine lyase (L-cysteine) (EC 2.5.1.48), encoded by WP_003975012.1.
- L-Homoserine + Succinyl-CoA → CoA + O-Succinyl-L-homoserine in the cytosol. Homoserine O-succinyltransferase (EC 2.3.1.46), no gene assigned.
- Hydrogen sulfide + O-Succinyl-L-homoserine → H+ + L-Homocysteine + Succinate in the cytosol. O-succinylhomoserine lyase (H2S) (EC 2.5.1.48), encoded by WP_003975012.1.
- H2O + O-Succinyl-L-homoserine → 2-Oxobutanoate + H+ + Ammonium + Succinate in the cytosol. O succinylhomoserine lyase  elimination   reversible (EC 4.2.99.9), encoded by WP_003975012.1.

Genes: WP_003975788.1, WP_016327533.1, WP_003973567.1, WP_003975012.1, WP_003977537.1, WP_003978431.1, WP_003975734.1, WP_003972785.1, WP_003975519.1, WP_003977350.1, WP_003971388.1, WP_003977168.1, WP_003974020.1, WP_003972860.1

Subsystem: Methionine Metabolism